Pathway: Ribosome - Abrus precatorius (Indian licorice) (part 1 of 2)
KEGG pathway aprc03010
Organism: Abrus precatorius (Indian licorice) (Eukaryotes > Plants > Eudicots > Pea family)
Derived from the reference map by orthology, which does not show that the pathway is active here.
Class: Genetic Information Processing > Translation

[Genes]
  113848804: 18S ribosomal RNA [K01979]
  113848807: 18S ribosomal RNA [K01979]
  113848808: 18S ribosomal RNA [K01979]
  113848809: 18S ribosomal RNA [K01979]
  113848810: 18S ribosomal RNA [K01979]
  113848811: 18S ribosomal RNA [K01979]
  113848824: 18S ribosomal RNA [K01979]
  113848825: 18S ribosomal RNA [K01979]
  113848826: 18S ribosomal RNA [K01979]
  113848827: 18S ribosomal RNA [K01979]
  113848843: 18S ribosomal RNA [K01979]
  113848844: 18S ribosomal RNA [K01979]
  113851745: 18S ribosomal RNA [K01979]
  113851746: 18S ribosomal RNA [K01979]
  113851845: 18S ribosomal RNA [K01979]
  113851846: 18S ribosomal RNA [K01979]
  113851847: 18S ribosomal RNA [K01979]
  113851848: 18S ribosomal RNA [K01979]
  113851850: 18S ribosomal RNA [K01979]
  113851862: 18S ribosomal RNA [K01979]
  113851863: 18S ribosomal RNA [K01979]
  113851864: 18S ribosomal RNA [K01979]
  113851865: 18S ribosomal RNA [K01979]
  113851866: 18S ribosomal RNA [K01979]
  113851877: 18S ribosomal RNA [K01979]
  113851878: 18S ribosomal RNA [K01979]
  113851879: 18S ribosomal RNA [K01979]
  113851887: 18S ribosomal RNA [K01979]
  113851892: 18S ribosomal RNA [K01979]
  113851901: 18S ribosomal RNA [K01979]
  113851902: 18S ribosomal RNA [K01979]
  113851903: 18S ribosomal RNA [K01979]
  113851904: 18S ribosomal RNA [K01979]
  113851907: 18S ribosomal RNA [K01979]
  113851908: 18S ribosomal RNA [K01979]
  113851909: 18S ribosomal RNA [K01979]
  113851910: 18S ribosomal RNA [K01979]
  113851911: 18S ribosomal RNA [K01979]
  113851912: 18S ribosomal RNA [K01979]
  113851913: 18S ribosomal RNA [K01979]
  113851930: 18S ribosomal RNA [K01979]
  113856840: 18S ribosomal RNA [K01979]
  113856841: 18S ribosomal RNA [K01979]
  113856842: 18S ribosomal RNA [K01979]
  113856843: 18S ribosomal RNA [K01979]
  113856844: 18S ribosomal RNA [K01979]
  113856856: 18S ribosomal RNA [K01979]
  113856857: 18S ribosomal RNA [K01979]
  113856858: 18S ribosomal RNA [K01979]
  113856859: 18S ribosomal RNA [K01979]
  113856860: 18S ribosomal RNA [K01979]
  113856904: 18S ribosomal RNA [K01979]
  113856905: 18S ribosomal RNA [K01979]
  113856906: 18S ribosomal RNA [K01979]
  113856907: 18S ribosomal RNA [K01979]
  113856908: 18S ribosomal RNA [K01979]
  113856909: 18S ribosomal RNA [K01979]
  113856910: 18S ribosomal RNA [K01979]
  113856922: 18S ribosomal RNA [K01979]
  113856923: 18S ribosomal RNA [K01979]
  113856924: 18S ribosomal RNA [K01979]
  113856925: 18S ribosomal RNA [K01979]
  113856927: 18S ribosomal RNA [K01979]
  113856938: 18S ribosomal RNA [K01979]
  113856956: 18S ribosomal RNA [K01979]
  113856957: 18S ribosomal RNA [K01979]
  113856958: 18S ribosomal RNA [K01979]
  113856967: 18S ribosomal RNA [K01979]
  113856976: 18S ribosomal RNA [K01979]
  113856977: 18S ribosomal RNA [K01979]
  113856978: 18S ribosomal RNA [K01979]
  113856979: 18S ribosomal RNA [K01979]
  113856980: 18S ribosomal RNA [K01979]
  113856981: 18S ribosomal RNA [K01979]
  113856997: 18S ribosomal RNA [K01979]
  113856998: 18S ribosomal RNA [K01979]
  113856999: 18S ribosomal RNA [K01979]
  113857007: 18S ribosomal RNA [K01979]
  113857009: 18S ribosomal RNA [K01979]
  113857016: 18S ribosomal RNA [K01979]
  113857019: 18S ribosomal RNA [K01979]
  113857029: 18S ribosomal RNA [K01979]
  113857030: 18S ribosomal RNA [K01979]
  113857310: 18S ribosomal RNA [K01979]
  113857311: 18S ribosomal RNA [K01979]
  113857316: 18S ribosomal RNA [K01979]
  113857317: 18S ribosomal RNA [K01979]
  113857320: 18S ribosomal RNA [K01979]
  113857321: 18S ribosomal RNA [K01979]
  113857322: 18S ribosomal RNA [K01979]
  113857323: 18S ribosomal RNA [K01979]
  113857324: 18S ribosomal RNA [K01979]
  113857336: 18S ribosomal RNA [K01979]
  113857337: 18S ribosomal RNA [K01979]
  113857338: 18S ribosomal RNA [K01979]
  113857339: 18S ribosomal RNA [K01979]
  113857340: 18S ribosomal RNA [K01979]
  113857341: 18S ribosomal RNA [K01979]
  113858421: 18S ribosomal RNA [K01979]
  113858429: 18S ribosomal RNA [K01979]
  113858436: 18S ribosomal RNA [K01979]
  113858443: 18S ribosomal RNA [K01979]
  113858449: 18S ribosomal RNA [K01979]
  113858461: 18S ribosomal RNA [K01979]
  113858467: 18S ribosomal RNA [K01979]
  113858473: 18S ribosomal RNA [K01979]
  113858478: 18S ribosomal RNA [K01979]
  113858482: 18S ribosomal RNA [K01979]
  113858486: 18S ribosomal RNA [K01979]
  113858494: 18S ribosomal RNA [K01979]
  113858500: 18S ribosomal RNA [K01979]
  113858507: 18S ribosomal RNA [K01979]
  113858513: 18S ribosomal RNA [K01979]
  113858525: 18S ribosomal RNA [K01979]
  113858530: 18S ribosomal RNA [K01979]
  113858535: 18S ribosomal RNA [K01979]
  113858540: 18S ribosomal RNA [K01979]
  113858548: 18S ribosomal RNA [K01979]
  113858555: 18S ribosomal RNA [K01979]
  113858561: 18S ribosomal RNA [K01979]
  113858565: 18S ribosomal RNA [K01979]
  113858573: 18S ribosomal RNA [K01979]
  113858579: 18S ribosomal RNA [K01979]
  113858590: 18S ribosomal RNA [K01979]
  113858595: 18S ribosomal RNA [K01979]
  113858600: 18S ribosomal RNA [K01979]
  113858606: 18S ribosomal RNA [K01979]
  113858610: 18S ribosomal RNA [K01979]
  113858616: 18S ribosomal RNA [K01979]
  113858623: 18S ribosomal RNA [K01979]
  113858629: 18S ribosomal RNA [K01979]
  113858635: 18S ribosomal RNA [K01979]
  113858640: 18S ribosomal RNA [K01979]
  113858650: 18S ribosomal RNA [K01979]
  113858657: 18S ribosomal RNA [K01979]
  113858664: 18S ribosomal RNA [K01979]
  113858671: 18S ribosomal RNA [K01979]
  113858678: 18S ribosomal RNA [K01979]
  113858682: 18S ribosomal RNA [K01979]
  113858686: 18S ribosomal RNA [K01979]
  113858692: 18S ribosomal RNA [K01979]
  113858698: 18S ribosomal RNA [K01979]
  113858703: 18S ribosomal RNA [K01979]
  113858716: 18S ribosomal RNA [K01979]
  113858723: 18S ribosomal RNA [K01979]
  113858729: 18S ribosomal RNA [K01979]
  113858736: 18S ribosomal RNA [K01979]
  113858739: 18S ribosomal RNA [K01979]
  113858750: 18S ribosomal RNA [K01979]
  113858755: 18S ribosomal RNA [K01979]
  113860581: 18S ribosomal RNA [K01979]
  113861831: 18S ribosomal RNA [K01979]
  113861835: 18S ribosomal RNA [K01979]
  113861841: 18S ribosomal RNA [K01979]
  113861849: 18S ribosomal RNA [K01979]
  113861856: 18S ribosomal RNA [K01979]
  113861861: 18S ribosomal RNA [K01979]
  113861866: 18S ribosomal RNA [K01979]
  113861871: 18S ribosomal RNA [K01979]
  113861875: 18S ribosomal RNA [K01979]
  113861880: 18S ribosomal RNA [K01979]
  113861885: 18S ribosomal RNA [K01979]
  113861891: 18S ribosomal RNA [K01979]
  113861894: 18S ribosomal RNA [K01979]
  113861904: 18S ribosomal RNA [K01979]
  113861910: 18S ribosomal RNA [K01979]
  113861914: 18S ribosomal RNA [K01979]
  113861919: 18S ribosomal RNA [K01979]
  113861925: 18S ribosomal RNA [K01979]
  113861936: 18S ribosomal RNA [K01979]
  113861941: 18S ribosomal RNA [K01979]
  113861945: 18S ribosomal RNA [K01979]
  113861950: 18S ribosomal RNA [K01979]
  113861955: 18S ribosomal RNA [K01979]
  113861967: 18S ribosomal RNA [K01979]
  113861973: 18S ribosomal RNA [K01979]
  113861978: 18S ribosomal RNA [K01979]
  113861981: 18S ribosomal RNA [K01979]
  113861985: 18S ribosomal RNA [K01979]
  113861990: 18S ribosomal RNA [K01979]
  113861997: 18S ribosomal RNA [K01979]
  113862003: 18S ribosomal RNA [K01979]
  113862008: 18S ribosomal RNA [K01979]
  113862015: 18S ribosomal RNA [K01979]
  113862025: 18S ribosomal RNA [K01979]
  113862030: 18S ribosomal RNA [K01979]
  113862036: 18S ribosomal RNA [K01979]
  113862042: 18S ribosomal RNA [K01979]
  113862050: 18S ribosomal RNA [K01979]
  113862056: 18S ribosomal RNA [K01979]
  113862064: 18S ribosomal RNA [K01979]
  113862071: 18S ribosomal RNA [K01979]
  113862076: 18S ribosomal RNA [K01979]
  113862084: 18S ribosomal RNA [K01979]
  113862097: 18S ribosomal RNA [K01979]
  113862103: 18S ribosomal RNA [K01979]
  113862109: 18S ribosomal RNA [K01979]
  113862115: 18S ribosomal RNA [K01979]
  113862122: 18S ribosomal RNA [K01979]
  113862130: 18S ribosomal RNA [K01979]
  113862136: 18S ribosomal RNA [K01979]
  113862144: 18S ribosomal RNA [K01979]
  113862152: 18S ribosomal RNA [K01979]
  113862157: 18S ribosomal RNA [K01979]
  113862173: 18S ribosomal RNA [K01979]
  113862177: 18S ribosomal RNA [K01979]
  113862181: 18S ribosomal RNA [K01979]
  113862188: 18S ribosomal RNA [K01979]
  113862193: 18S ribosomal RNA [K01979]
  113862198: 18S ribosomal RNA [K01979]
  113862206: 18S ribosomal RNA [K01979]
  113862212: 18S ribosomal RNA [K01979]
  113862219: 18S ribosomal RNA [K01979]
  113862225: 18S ribosomal RNA [K01979]
  113862237: 18S ribosomal RNA [K01979]
  113862244: 18S ribosomal RNA [K01979]
  113862247: 18S ribosomal RNA [K01979]
  113862254: 18S ribosomal RNA [K01979]
  113862260: 18S ribosomal RNA [K01979]
  113864208: 18S ribosomal RNA [K01979]
  113864209: 18S ribosomal RNA [K01979]
  113864210: 18S ribosomal RNA [K01979]
  113864211: 18S ribosomal RNA [K01979]
  113864212: 18S ribosomal RNA [K01979]
  113864229: 18S ribosomal RNA [K01979]
  113864231: 18S ribosomal RNA [K01979]
  113864232: 18S ribosomal RNA [K01979]
  113864233: 18S ribosomal RNA [K01979]
  113864234: 18S ribosomal RNA [K01979]
  113864250: 18S ribosomal RNA [K01979]
  113864251: 18S ribosomal RNA [K01979]
  113864252: 18S ribosomal RNA [K01979]
  113864253: 18S ribosomal RNA [K01979]
  113864262: 18S ribosomal RNA [K01979]
  113864264: 18S ribosomal RNA [K01979]
  113864270: 18S ribosomal RNA [K01979]
  113864271: 18S ribosomal RNA [K01979]
  113866504: 18S ribosomal RNA [K01979]
  113868327: 18S ribosomal RNA [K01979]
  113868328: 18S ribosomal RNA [K01979]
  113868332: 18S ribosomal RNA [K01979]
  113868333: 18S ribosomal RNA [K01979]
  113868334: 18S ribosomal RNA [K01979]
  113868335: 18S ribosomal RNA [K01979]
  113868336: 18S ribosomal RNA [K01979]
  113868337: 18S ribosomal RNA [K01979]
  113868355: 18S ribosomal RNA [K01979]
  113868356: 18S ribosomal RNA [K01979]
  113870654: 18S ribosomal RNA [K01979]
  113870656: 18S ribosomal RNA [K01979]
  113870657: 18S ribosomal RNA [K01979]
  113870658: 18S ribosomal RNA [K01979]
  113870659: 18S ribosomal RNA [K01979]
  113870660: 18S ribosomal RNA [K01979]
  113870661: 18S ribosomal RNA [K01979]
  113870662: 18S ribosomal RNA [K01979]
  113870663: 18S ribosomal RNA [K01979]
  113870664: 18S ribosomal RNA [K01979]
  113870665: 18S ribosomal RNA [K01979]
  113870667: 18S ribosomal RNA [K01979]
  113870668: 18S ribosomal RNA [K01979]
  113870669: 18S ribosomal RNA [K01979]
  113870694: 18S ribosomal RNA [K01979]
  113870698: 18S ribosomal RNA [K01979]
  113870699: 18S ribosomal RNA [K01979]
  113874083: 18S ribosomal RNA [K01979]
  113874084: 18S ribosomal RNA [K01979]
  113848805: 28S ribosomal RNA [K01982]
  113848812: 28S ribosomal RNA [K01982]
  113848814: 28S ribosomal RNA [K01982]
  113848815: 28S ribosomal RNA [K01982]
  113848816: 28S ribosomal RNA [K01982]
  113848817: 28S ribosomal RNA [K01982]
  113848828: 28S ribosomal RNA [K01982]
  113848830: 28S ribosomal RNA [K01982]
  113848831: 28S ribosomal RNA [K01982]
  113848832: 28S ribosomal RNA [K01982]
  113848841: 28S ribosomal RNA [K01982]
  113848845: 28S ribosomal RNA [K01982]
  113851748: 28S ribosomal RNA [K01982]
  113851851: 28S ribosomal RNA [K01982]
  113851852: 28S ribosomal RNA [K01982]
  113851853: 28S ribosomal RNA [K01982]
  113851854: 28S ribosomal RNA [K01982]
  113851855: 28S ribosomal RNA [K01982]
  113851867: 28S ribosomal RNA [K01982]
  113851868: 28S ribosomal RNA [K01982]
  113851869: 28S ribosomal RNA [K01982]
  113851870: 28S ribosomal RNA [K01982]
  113851871: 28S ribosomal RNA [K01982]
  113851880: 28S ribosomal RNA [K01982]
  113851881: 28S ribosomal RNA [K01982]
  113851882: 28S ribosomal RNA [K01982]
  113851883: 28S ribosomal RNA [K01982]
  113851893: 28S ribosomal RNA [K01982]
  113851914: 28S ribosomal RNA [K01982]
  113851915: 28S ribosomal RNA [K01982]
  113851916: 28S ribosomal RNA [K01982]
  113851918: 28S ribosomal RNA [K01982]
  113851919: 28S ribosomal RNA [K01982]
  113851920: 28S ribosomal RNA [K01982]
  113851921: 28S ribosomal RNA [K01982]
  113851923: 28S ribosomal RNA [K01982]
  113851924: 28S ribosomal RNA [K01982]
  113851925: 28S ribosomal RNA [K01982]
  113851926: 28S ribosomal RNA [K01982]
  113851931: 28S ribosomal RNA [K01982]
  113856846: 28S ribosomal RNA [K01982]
  113856847: 28S ribosomal RNA [K01982]
  113856848: 28S ribosomal RNA [K01982]
  113856849: 28S ribosomal RNA [K01982]
  113856850: 28S ribosomal RNA [K01982]
  113856861: 28S ribosomal RNA [K01982]
  113856862: 28S ribosomal RNA [K01982]
  113856863: 28S ribosomal RNA [K01982]
  113856864: 28S ribosomal RNA [K01982]
  113856866: 28S ribosomal RNA [K01982]
  113856911: 28S ribosomal RNA [K01982]
  113856913: 28S ribosomal RNA [K01982]
  113856914: 28S ribosomal RNA [K01982]
  113856915: 28S ribosomal RNA [K01982]
  113856916: 28S ribosomal RNA [K01982]
  113856917: 28S ribosomal RNA [K01982]
  113856928: 28S ribosomal RNA [K01982]
  113856929: 28S ribosomal RNA [K01982]
  113856930: 28S ribosomal RNA [K01982]
  113856931: 28S ribosomal RNA [K01982]
  113856932: 28S ribosomal RNA [K01982]
  113856959: 28S ribosomal RNA [K01982]
  113856960: 28S ribosomal RNA [K01982]
  113856961: 28S ribosomal RNA [K01982]
  113856982: 28S ribosomal RNA [K01982]
  113856983: 28S ribosomal RNA [K01982]
  113856984: 28S ribosomal RNA [K01982]
  113856986: 28S ribosomal RNA [K01982]
  113856987: 28S ribosomal RNA [K01982]
  113856988: 28S ribosomal RNA [K01982]
  113857000: 28S ribosomal RNA [K01982]
  113857001: 28S ribosomal RNA [K01982]
  113857002: 28S ribosomal RNA [K01982]
  113857003: 28S ribosomal RNA [K01982]
  113857010: 28S ribosomal RNA [K01982]
  113857012: 28S ribosomal RNA [K01982]
  113857020: 28S ribosomal RNA [K01982]
  113857027: 28S ribosomal RNA [K01982]
  113857031: 28S ribosomal RNA [K01982]
  113857306: 28S ribosomal RNA [K01982]
  113857307: 28S ribosomal RNA [K01982]
  113857318: 28S ribosomal RNA [K01982]
  113857325: 28S ribosomal RNA [K01982]
  113857326: 28S ribosomal RNA [K01982]
  113857327: 28S ribosomal RNA [K01982]
  113857328: 28S ribosomal RNA [K01982]
  113857342: 28S ribosomal RNA [K01982]
  113857343: 28S ribosomal RNA [K01982]
  113857344: 28S ribosomal RNA [K01982]
  113857346: 28S ribosomal RNA [K01982]
  113857347: 28S ribosomal RNA [K01982]
  113857348: 28S ribosomal RNA [K01982]
  113858792: 28S ribosomal RNA [K01982]
  113858798: 28S ribosomal RNA [K01982]
  113858803: 28S ribosomal RNA [K01982]
  113858808: 28S ribosomal RNA [K01982]
  113858814: 28S ribosomal RNA [K01982]
  113858820: 28S ribosomal RNA [K01982]
  113858826: 28S ribosomal RNA [K01982]
  113858831: 28S ribosomal RNA [K01982]
  113858837: 28S ribosomal RNA [K01982]
  113858841: 28S ribosomal RNA [K01982]
  113858853: 28S ribosomal RNA [K01982]
  113858858: 28S ribosomal RNA [K01982]
  113858861: 28S ribosomal RNA [K01982]
  113858866: 28S ribosomal RNA [K01982]
  113858872: 28S ribosomal RNA [K01982]
  113858878: 28S ribosomal RNA [K01982]
  113858883: 28S ribosomal RNA [K01982]
  113858888: 28S ribosomal RNA [K01982]
  113858894: 28S ribosomal RNA [K01982]
  113858900: 28S ribosomal RNA [K01982]
  113858914: 28S ribosomal RNA [K01982]
  113858919: 28S ribosomal RNA [K01982]
  113858923: 28S ribosomal RNA [K01982]
  113858930: 28S ribosomal RNA [K01982]
  113858935: 28S ribosomal RNA [K01982]
  113858940: 28S ribosomal RNA [K01982]
  113858946: 28S ribosomal RNA [K01982]
  113858952: 28S ribosomal RNA [K01982]
  113858958: 28S ribosomal RNA [K01982]
  113858965: 28S ribosomal RNA [K01982]
  113858980: 28S ribosomal RNA [K01982]
  113858985: 28S ribosomal RNA [K01982]
  113858991: 28S ribosomal RNA [K01982]
  113858997: 28S ribosomal RNA [K01982]
  113859005: 28S ribosomal RNA [K01982]
  113859012: 28S ribosomal RNA [K01982]
  113859019: 28S ribosomal RNA [K01982]
  113859025: 28S ribosomal RNA [K01982]
  113859033: 28S ribosomal RNA [K01982]
  113859039: 28S ribosomal RNA [K01982]
  113859053: 28S ribosomal RNA [K01982]
  113859060: 28S ribosomal RNA [K01982]
  113859067: 28S ribosomal RNA [K01982]
  113859073: 28S ribosomal RNA [K01982]
  113859079: 28S ribosomal RNA [K01982]
  113859087: 28S ribosomal RNA [K01982]
  113859094: 28S ribosomal RNA [K01982]
  113859101: 28S ribosomal RNA [K01982]
  113859108: 28S ribosomal RNA [K01982]
  113859115: 28S ribosomal RNA [K01982]
  113859129: 28S ribosomal RNA [K01982]
  113859134: 28S ribosomal RNA [K01982]
  113859141: 28S ribosomal RNA [K01982]
  113859148: 28S ribosomal RNA [K01982]
  113859155: 28S ribosomal RNA [K01982]
  113859161: 28S ribosomal RNA [K01982]
  113859168: 28S ribosomal RNA [K01982]
  113859176: 28S ribosomal RNA [K01982]
  113859183: 28S ribosomal RNA [K01982]
  113859191: 28S ribosomal RNA [K01982]
  113859204: 28S ribosomal RNA [K01982]
  113859210: 28S ribosomal RNA [K01982]
  113859217: 28S ribosomal RNA [K01982]
  113859224: 28S ribosomal RNA [K01982]
  113859230: 28S ribosomal RNA [K01982]
  113859248: 28S ribosomal RNA [K01982]
  113859252: 28S ribosomal RNA [K01982]
  113859260: 28S ribosomal RNA [K01982]
  113859267: 28S ribosomal RNA [K01982]
  113859274: 28S ribosomal RNA [K01982]
  113859290: 28S ribosomal RNA [K01982]
  113859296: 28S ribosomal RNA [K01982]
  113859304: 28S ribosomal RNA [K01982]
  113859309: 28S ribosomal RNA [K01982]
  113859316: 28S ribosomal RNA [K01982]
  113859321: 28S ribosomal RNA [K01982]
  113859324: 28S ribosomal RNA [K01982]
  113859330: 28S ribosomal RNA [K01982]
  113859336: 28S ribosomal RNA [K01982]
  113859341: 28S ribosomal RNA [K01982]
  113859353: 28S ribosomal RNA [K01982]
  113859358: 28S ribosomal RNA [K01982]
  113859364: 28S ribosomal RNA [K01982]
  113859369: 28S ribosomal RNA [K01982]
  113859374: 28S ribosomal RNA [K01982]
  113859381: 28S ribosomal RNA [K01982]
  113859388: 28S ribosomal RNA [K01982]
  113859393: 28S ribosomal RNA [K01982]
  113859401: 28S ribosomal RNA [K01982]
  113859409: 28S ribosomal RNA [K01982]
  113859420: 28S ribosomal RNA [K01982]
  113859428: 28S ribosomal RNA [K01982]
  113859433: 28S ribosomal RNA [K01982]
  113859439: 28S ribosomal RNA [K01982]
  113859446: 28S ribosomal RNA [K01982]
  113859451: 28S ribosomal RNA [K01982]
  113859454: 28S ribosomal RNA [K01982]
  113859459: 28S ribosomal RNA [K01982]
  113859461: 28S ribosomal RNA [K01982]
  113859468: 28S ribosomal RNA [K01982]
  113859481: 28S ribosomal RNA [K01982]
  113859486: 28S ribosomal RNA [K01982]
  113859491: 28S ribosomal RNA [K01982]
  113859496: 28S ribosomal RNA [K01982]
  113859501: 28S ribosomal RNA [K01982]
  113859507: 28S ribosomal RNA [K01982]
  113859511: 28S ribosomal RNA [K01982]
  113859515: 28S ribosomal RNA [K01982]
  113859519: 28S ribosomal RNA [K01982]
  113859536: 28S ribosomal RNA [K01982]
  113859548: 28S ribosomal RNA [K01982]
  113859565: 28S ribosomal RNA [K01982]
  113860582: 28S ribosomal RNA [K01982]
  113864213: 28S ribosomal RNA [K01982]
  113864214: 28S ribosomal RNA [K01982]
  113864215: 28S ribosomal RNA [K01982]
  113864216: 28S ribosomal RNA [K01982]
  113864217: 28S ribosomal RNA [K01982]
  113864235: 28S ribosomal RNA [K01982]
  113864236: 28S ribosomal RNA [K01982]
  113864237: 28S ribosomal RNA [K01982]
  113864239: 28S ribosomal RNA [K01982]
  113864240: 28S ribosomal RNA [K01982]
  113864241: 28S ribosomal RNA [K01982]
  113864254: 28S ribosomal RNA [K01982]
  113864255: 28S ribosomal RNA [K01982]
  113864257: 28S ribosomal RNA [K01982]
  113864258: 28S ribosomal RNA [K01982]
  113864265: 28S ribosomal RNA [K01982]
  113864266: 28S ribosomal RNA [K01982]
  113864267: 28S ribosomal RNA [K01982]
  113866505: 28S ribosomal RNA [K01982]
  113868325: 28S ribosomal RNA [K01982]
  113868329: 28S ribosomal RNA [K01982]
  113868338: 28S ribosomal RNA [K01982]
  113868339: 28S ribosomal RNA [K01982]
  113868340: 28S ribosomal RNA [K01982]
  113868343: 28S ribosomal RNA [K01982]
  113868344: 28S ribosomal RNA [K01982]
  113868353: 28S ribosomal RNA [K01982]
  113868357: 28S ribosomal RNA [K01982]
  113870670: 28S ribosomal RNA [K01982]
  113870671: 28S ribosomal RNA [K01982]
  113870672: 28S ribosomal RNA [K01982]
  113870673: 28S ribosomal RNA [K01982]
  113870674: 28S ribosomal RNA [K01982]
  113870675: 28S ribosomal RNA [K01982]
  113870676: 28S ribosomal RNA [K01982]
  113870678: 28S ribosomal RNA [K01982]
  113870679: 28S ribosomal RNA [K01982]
  113870680: 28S ribosomal RNA [K01982]
  113870681: 28S ribosomal RNA [K01982]
  113870682: 28S ribosomal RNA [K01982]
  113870683: 28S ribosomal RNA [K01982]
  113870684: 28S ribosomal RNA [K01982]
  113870696: 28S ribosomal RNA [K01982]
  113870700: 28S ribosomal RNA [K01982]
  113870701: 28S ribosomal RNA [K01982]
  113874085: 28S ribosomal RNA [K01982]
  113858417: 5S ribosomal RNA [K01981]
  113858456: 5S ribosomal RNA [K01981]
  113858519: 5S ribosomal RNA [K01981]
  113858584: 5S ribosomal RNA [K01981]
  113858646: 5S ribosomal RNA [K01981]
  113858710: 5S ribosomal RNA [K01981]
  113858745: 5S ribosomal RNA [K01981]
  113858765: 5S ribosomal RNA [K01981]
  113858770: 5S ribosomal RNA [K01981]
  113858778: 5S ribosomal RNA [K01981]
  113858785: 5S ribosomal RNA [K01981]
  113858846: 5S ribosomal RNA [K01981]
  113858907: 5S ribosomal RNA [K01981]
  113858973: 5S ribosomal RNA [K01981]
  113859046: 5S ribosomal RNA [K01981]
  113859121: 5S ribosomal RNA [K01981]
  113859198: 5S ribosomal RNA [K01981]
  113859238: 5S ribosomal RNA [K01981]
  113859282: 5S ribosomal RNA [K01981]
  113859345: 5S ribosomal RNA [K01981]
  113859413: 5S ribosomal RNA [K01981]
  113859474: 5S ribosomal RNA [K01981]
  113859529: 5S ribosomal RNA [K01981]
  113859576: 5S ribosomal RNA [K01981]
  113859582: 5S ribosomal RNA [K01981]
  113859585: 5S ribosomal RNA [K01981]
  113859592: 5S ribosomal RNA [K01981]
  113859595: 5S ribosomal RNA [K01981]
  113859599: 5S ribosomal RNA [K01981]
  113859605: 5S ribosomal RNA [K01981]
  113859613: 5S ribosomal RNA [K01981]
  113859617: 5S ribosomal RNA [K01981]
  113859622: 5S ribosomal RNA [K01981]
  113859628: 5S ribosomal RNA [K01981]
  113859634: 5S ribosomal RNA [K01981]
  113859641: 5S ribosomal RNA [K01981]
  113859648: 5S ribosomal RNA [K01981]
  113859654: 5S ribosomal RNA [K01981]
  113859658: 5S ribosomal RNA [K01981]
  113859664: 5S ribosomal RNA [K01981]
  113859671: 5S ribosomal RNA [K01981]
  113859679: 5S ribosomal RNA [K01981]
  113859686: 5S ribosomal RNA [K01981]
  113859693: 5S ribosomal RNA [K01981]
  113859701: 5S ribosomal RNA [K01981]
  113859709: 5S ribosomal RNA [K01981]
  113859714: 5S ribosomal RNA [K01981]
  113859722: 5S ribosomal RNA [K01981]
  113859730: 5S ribosomal RNA [K01981]
  113859734: 5S ribosomal RNA [K01981]
  113859743: 5S ribosomal RNA [K01981]
  113859751: 5S ribosomal RNA [K01981]
  113859758: 5S ribosomal RNA [K01981]
  113859763: 5S ribosomal RNA [K01981]
  113859767: 5S ribosomal RNA [K01981]
  113859769: 5S ribosomal RNA [K01981]
  113859777: 5S ribosomal RNA [K01981]
  113859784: 5S ribosomal RNA [K01981]
  113859789: 5S ribosomal RNA [K01981]
  113859796: 5S ribosomal RNA [K01981]
  113859803: 5S ribosomal RNA [K01981]
  113859808: 5S ribosomal RNA [K01981]
  113859816: 5S ribosomal RNA [K01981]
  113859822: 5S ribosomal RNA [K01981]
  113859828: 5S ribosomal RNA [K01981]
  113859834: 5S ribosomal RNA [K01981]
  113859840: 5S ribosomal RNA [K01981]
  113859846: 5S ribosomal RNA [K01981]
  113859854: 5S ribosomal RNA [K01981]
  113859861: 5S ribosomal RNA [K01981]
  113859868: 5S ribosomal RNA [K01981]
  113859875: 5S ribosomal RNA [K01981]
  113859882: 5S ribosomal RNA [K01981]
  113859889: 5S ribosomal RNA [K01981]
  113859896: 5S ribosomal RNA [K01981]
  113859902: 5S ribosomal RNA [K01981]
  113859907: 5S ribosomal RNA [K01981]
  113859915: 5S ribosomal RNA [K01981]
  113859923: 5S ribosomal RNA [K01981]
  113859929: 5S ribosomal RNA [K01981]
  113859938: 5S ribosomal RNA [K01981]
  113859944: 5S ribosomal RNA [K01981]
  113859950: 5S ribosomal RNA [K01981]
  113859958: 5S ribosomal RNA [K01981]
  113859966: 5S ribosomal RNA [K01981]
  113859972: 5S ribosomal RNA [K01981]
  113859978: 5S ribosomal RNA [K01981]
  113859985: 5S ribosomal RNA [K01981]
  113859992: 5S ribosomal RNA [K01981]
  113860000: 5S ribosomal RNA [K01981]
  113860008: 5S ribosomal RNA [K01981]
  113860015: 5S ribosomal RNA [K01981]
  113860023: 5S ribosomal RNA [K01981]
  113860030: 5S ribosomal RNA [K01981]
  113860035: 5S ribosomal RNA [K01981]
  113860044: 5S ribosomal RNA [K01981]
  113860050: 5S ribosomal RNA [K01981]
  113860055: 5S ribosomal RNA [K01981]
  113860063: 5S ribosomal RNA [K01981]
  113860070: 5S ribosomal RNA [K01981]
  113860077: 5S ribosomal RNA [K01981]
  113860085: 5S ribosomal RNA [K01981]
  113860089: 5S ribosomal RNA [K01981]
  113860091: 5S ribosomal RNA [K01981]
  113860094: 5S ribosomal RNA [K01981]
  113860100: 5S ribosomal RNA [K01981]
  113860101: 5S ribosomal RNA [K01981]
  113860108: 5S ribosomal RNA [K01981]
  113860113: 5S ribosomal RNA [K01981]
  113860119: 5S ribosomal RNA [K01981]
  113860127: 5S ribosomal RNA [K01981]
  113860128: 5S ribosomal RNA [K01981]
  113860134: 5S ribosomal RNA [K01981]
  113860139: 5S ribosomal RNA [K01981]
  113860145: 5S ribosomal RNA [K01981]
  113860152: 5S ribosomal RNA [K01981]
  113860157: 5S ribosomal RNA [K01981]
  113860162: 5S ribosomal RNA [K01981]
  113860170: 5S ribosomal RNA [K01981]
  113860175: 5S ribosomal RNA [K01981]
  113860178: 5S ribosomal RNA [K01981]
  113860182: 5S ribosomal RNA [K01981]
  113860186: 5S ribosomal RNA [K01981]
  113860193: 5S ribosomal RNA [K01981]
  113860197: 5S ribosomal RNA [K01981]
  113860201: 5S ribosomal RNA [K01981]
  113860206: 5S ribosomal RNA [K01981]
  113860211: 5S ribosomal RNA [K01981]
  113860215: 5S ribosomal RNA [K01981]
  113860220: 5S ribosomal RNA [K01981]
  113860225: 5S ribosomal RNA [K01981]
  113860230: 5S ribosomal RNA [K01981]
  113860235: 5S ribosomal RNA [K01981]
  113860241: 5S ribosomal RNA [K01981]
  113860246: 5S ribosomal RNA [K01981]
  113860251: 5S ribosomal RNA [K01981]
  113860253: 5S ribosomal RNA [K01981]
  113860255: 5S ribosomal RNA [K01981]
  113860261: 5S ribosomal RNA [K01981]
  113860272: 5S ribosomal RNA [K01981]
  113860284: 5S ribosomal RNA [K01981]
  113860295: 5S ribosomal RNA [K01981]
  113860306: 5S ribosomal RNA [K01981]
  113860317: 5S ribosomal RNA [K01981]
  113860328: 5S ribosomal RNA [K01981]
  113860339: 5S ribosomal RNA [K01981]
  113860350: 5S ribosomal RNA [K01981]
  113860361: 5S ribosomal RNA [K01981]
  113860372: 5S ribosomal RNA [K01981]
  113860383: 5S ribosomal RNA [K01981]
  113860394: 5S ribosomal RNA [K01981]
  113860405: 5S ribosomal RNA [K01981]
  113860416: 5S ribosomal RNA [K01981]
  113860427: 5S ribosomal RNA [K01981]
  113860438: 5S ribosomal RNA [K01981]
  113860450: 5S ribosomal RNA [K01981]
  113860461: 5S ribosomal RNA [K01981]
  113860472: 5S ribosomal RNA [K01981]
  113860483: 5S ribosomal RNA [K01981]
  113860494: 5S ribosomal RNA [K01981]
  113860505: 5S ribosomal RNA [K01981]
  113860516: 5S ribosomal RNA [K01981]
  113860527: 5S ribosomal RNA [K01981]
  113860538: 5S ribosomal RNA [K01981]
  113860549: 5S ribosomal RNA [K01981]
  113860560: 5S ribosomal RNA [K01981]
  113860564: 5S ribosomal RNA [K01981]
  113860569: 5S ribosomal RNA [K01981]
  113860575: 5S ribosomal RNA [K01981]
  113860579: 5S ribosomal RNA [K01981]
  113860585: 5S ribosomal RNA [K01981]
  113860588: 5S ribosomal RNA [K01981]
  113860592: 5S ribosomal RNA [K01981]
  113860596: 5S ribosomal RNA [K01981]
  113860601: 5S ribosomal RNA [K01981]
  113860606: 5S ribosomal RNA [K01981]
  113860612: 5S ribosomal RNA [K01981]
  113860616: 5S ribosomal RNA [K01981]
  113860620: 5S ribosomal RNA [K01981]
  113860623: 5S ribosomal RNA [K01981]
  113860628: 5S ribosomal RNA [K01981]
  113860634: 5S ribosomal RNA [K01981]
  113860638: 5S ribosomal RNA [K01981]
  113860644: 5S ribosomal RNA [K01981]
  113860649: 5S ribosomal RNA [K01981]
  113860655: 5S ribosomal RNA [K01981]
  113860657: 5S ribosomal RNA [K01981]
  113860662: 5S ribosomal RNA [K01981]
  113860666: 5S ribosomal RNA [K01981]
  113860671: 5S ribosomal RNA [K01981]
  113860673: 5S ribosomal RNA [K01981]
  113860678: 5S ribosomal RNA [K01981]
  113860683: 5S ribosomal RNA [K01981]
  113860690: 5S ribosomal RNA [K01981]
  113860693: 5S ribosomal RNA [K01981]
  113860697: 5S ribosomal RNA [K01981]
  113860703: 5S ribosomal RNA [K01981]
  113860708: 5S ribosomal RNA [K01981]
  113860712: 5S ribosomal RNA [K01981]
  113860717: 5S ribosomal RNA [K01981]
  113860722: 5S ribosomal RNA [K01981]
  113860729: 5S ribosomal RNA [K01981]
  113860735: 5S ribosomal RNA [K01981]
  113860742: 5S ribosomal RNA [K01981]
  113860748: 5S ribosomal RNA [K01981]
  113860752: 5S ribosomal RNA [K01981]
  113860759: 5S ribosomal RNA [K01981]
  113860765: 5S ribosomal RNA [K01981]
  113860772: 5S ribosomal RNA [K01981]
  113860777: 5S ribosomal RNA [K01981]
  113860784: 5S ribosomal RNA [K01981]
  113860791: 5S ribosomal RNA [K01981]
  113860798: 5S ribosomal RNA [K01981]
  113860800: 5S ribosomal RNA [K01981]
  113860806: 5S ribosomal RNA [K01981]
  113860812: 5S ribosomal RNA [K01981]
  113860819: 5S ribosomal RNA [K01981]
  113860824: 5S ribosomal RNA [K01981]
  113860852: 5S ribosomal RNA [K01981]
  113860880: 5S ribosomal RNA [K01981]
  113860935: 5S ribosomal RNA [K01981]
  113860991: 5S ribosomal RNA [K01981]
  113861059: 5S ribosomal RNA [K01981]
  113861121: 5S ribosomal RNA [K01981]
  113861179: 5S ribosomal RNA [K01981]
  113861227: 5S ribosomal RNA [K01981]
  113861279: 5S ribosomal RNA [K01981]
  113861327: 5S ribosomal RNA [K01981]
  113861383: 5S ribosomal RNA [K01981]
  113861411: 5S ribosomal RNA [K01981]
  113861446: 5S ribosomal RNA [K01981]
  113861499: 5S ribosomal RNA [K01981]
  113861545: 5S ribosomal RNA [K01981]
  113861576: 5S ribosomal RNA [K01981]
  113861628: 5S ribosomal RNA [K01981]
  113861683: 5S ribosomal RNA [K01981]
  113861739: 5S ribosomal RNA [K01981]
  113861795: 5S ribosomal RNA [K01981]
  113861846: 5S ribosomal RNA [K01981]
  113861898: 5S ribosomal RNA [K01981]
  113861931: 5S ribosomal RNA [K01981]
  113861961: 5S ribosomal RNA [K01981]
  113862021: 5S ribosomal RNA [K01981]
  113862092: 5S ribosomal RNA [K01981]
  113862165: 5S ribosomal RNA [K01981]
  113862231: 5S ribosomal RNA [K01981]
  113863980: 5S ribosomal RNA [K01981]
  113868195: 5S ribosomal RNA [K01981]
  113868269: 5S ribosomal RNA [K01981]
  113868280: 5S ribosomal RNA [K01981]
  113868291: 5S ribosomal RNA [K01981]
  113868302: 5S ribosomal RNA [K01981]
  113848803: 5.8S ribosomal RNA [K01986]
  113848806: 5.8S ribosomal RNA [K01986]
  113848818: 5.8S ribosomal RNA [K01986]
  113848820: 5.8S ribosomal RNA [K01986]
  113848821: 5.8S ribosomal RNA [K01986]
  113848822: 5.8S ribosomal RNA [K01986]
  113848823: 5.8S ribosomal RNA [K01986]
  113848834: 5.8S ribosomal RNA [K01986]
  113848835: 5.8S ribosomal RNA [K01986]
  113848836: 5.8S ribosomal RNA [K01986]
  113848837: 5.8S ribosomal RNA [K01986]
  113848840: 5.8S ribosomal RNA [K01986]
  113848842: 5.8S ribosomal RNA [K01986]
  113851750: 5.8S ribosomal RNA [K01986]
  113851762: 5.8S ribosomal RNA [K01986]
  113851773: 5.8S ribosomal RNA [K01986]
  113851844: 5.8S ribosomal RNA [K01986]
  113851856: 5.8S ribosomal RNA [K01986]
  113851858: 5.8S ribosomal RNA [K01986]
  113851859: 5.8S ribosomal RNA [K01986]
  113851860: 5.8S ribosomal RNA [K01986]
  113851861: 5.8S ribosomal RNA [K01986]
  113851872: 5.8S ribosomal RNA [K01986]
  113851873: 5.8S ribosomal RNA [K01986]
  113851874: 5.8S ribosomal RNA [K01986]
  113851875: 5.8S ribosomal RNA [K01986]
  113851876: 5.8S ribosomal RNA [K01986]
  113851884: 5.8S ribosomal RNA [K01986]
  113851885: 5.8S ribosomal RNA [K01986]
  113851886: 5.8S ribosomal RNA [K01986]
  113851891: 5.8S ribosomal RNA [K01986]
  113851894: 5.8S ribosomal RNA [K01986]
  113851895: 5.8S ribosomal RNA [K01986]
  113851896: 5.8S ribosomal RNA [K01986]
  113851897: 5.8S ribosomal RNA [K01986]
  113851898: 5.8S ribosomal RNA [K01986]
  113851899: 5.8S ribosomal RNA [K01986]
  113851900: 5.8S ribosomal RNA [K01986]
  113851905: 5.8S ribosomal RNA [K01986]
